Pathway: Glyoxylate and dicarboxylate metabolism - Pyrenophora tritici-repentis
KEGG pathway ptrr00630
Organism: Pyrenophora tritici-repentis (Eukaryotes > Fungi > Ascomycetes > Dothideomycetes)
Projected from a reference pathway through KEGG orthologs, so not all of it need apply to this organism.
Class: Metabolism > Carbohydrate metabolism

## Glyoxylate cycle (module M00012, complete in this genome)
1) Acetyl-CoA + Oxaloacetate <=> Citrate. Citrate + CoA <=> Acetyl-CoA + H2O + Oxaloacetate (R00351, EC 2.3.3.1, 2.3.3.5). Catalysed by citrate synthase: PtrM4_096910 (6341859); 2-methylcitrate synthase: PtrM4_111350 (6343593).
2) Citrate <=> cis-Aconitate. Citrate <=> cis-Aconitate + H2O (R01325, EC 4.2.1.3). Catalysed by aconitate hydratase: PtrM4_069920 (6341595), PtrM4_069930 (90955618).
3) cis-Aconitate <=> Isocitrate. Isocitrate <=> cis-Aconitate + H2O (R01900, EC 4.2.1.3). Catalysed by aconitate hydratase: PtrM4_069920, PtrM4_069930.
4) Isocitrate => Glyoxylate. Isocitrate <=> Succinate + Glyoxylate (R00479, EC 4.1.3.1). Catalysed by isocitrate/methylisocitrate lyase: PtrM4_060680 (6340742), PtrM4_111360 (6343592).
5) Acetyl-CoA + Glyoxylate <=> (S)-Malate. (S)-Malate + CoA <=> Acetyl-CoA + H2O + Glyoxylate (R00472, EC 2.3.3.9). Catalysed by malate synthase: PtrM4_100770 (6344454).
6) (S)-Malate <=> Oxaloacetate. (S)-Malate + NAD+ <=> Oxaloacetate + NADH + H+ (R00342, EC 1.1.1.37). Catalysed by malate dehydrogenase: PtrM4_016880 (6338742), PtrM4_121720 (6343377).

## Photorespiration (module M00532, partly present)
1) D-Ribulose 1,5-bisphosphate => 2-Phosphoglycolate + 3-Phospho-D-glycerate. Reaction R03140. No gene is listed for this step.
2) 2-Phosphoglycolate => Glycolate. Reaction R01334. No gene is listed for this step.
3) Glycolate + Oxygen <=> Glyoxylate + Hydrogen peroxide (R00475, EC 1.1.3.15). Catalysed by (S)-2-hydroxy-acid oxidase: PtrM4_083110 (6348373).
4) Hydrogen peroxide => Oxygen. 2 Hydrogen peroxide <=> Oxygen + 2 H2O (R00009, EC 1.11.1.6). Catalysed by catalase: PtrM4_026690 (6338313), PtrM4_022870 (6338630), PtrM4_024680 (6338970), PtrM4_116870 (6342986), PtrM4_041770 (6345478), PtrM4_022880 (90954270).
5) From the product of step 3: Glyoxylate + L-Glutamate => 2-Oxoglutarate + Glycine. Glycine + 2-Oxoglutarate <=> Glyoxylate + L-Glutamate (R00372, EC 2.6.1.44). Catalysed by alanine-glyoxylate transaminase / serine-glyoxylate transaminase / serine-pyruvate transaminase: PtrM4_091230 (6342369).
- Alternative to step 5: Glyoxylate => Glycine. L-Alanine + Glyoxylate <=> Pyruvate + Glycine (R00369, EC 2.6.1.44). Catalysed by alanine-glyoxylate transaminase / serine-glyoxylate transaminase / serine-pyruvate transaminase: PtrM4_091230.
6) Glycine => L-Serine. 5,10-Methylenetetrahydrofolate + Glycine + H2O <=> Tetrahydrofolate + L-Serine (R00945, EC 2.1.2.1). Catalysed by glycine hydroxymethyltransferase: PtrM4_027250 (6339894), PtrM4_048820 (6344665).
7) L-Serine + Glyoxylate <=> Hydroxypyruvate + Glycine (R00588, EC 2.6.1.45). Catalysed by alanine-glyoxylate transaminase / serine-glyoxylate transaminase / serine-pyruvate transaminase: PtrM4_091230.
8) Hydroxypyruvate => D-Glycerate. D-Glycerate + NAD+ <=> Hydroxypyruvate + NADH + H+ (R01388, EC 1.1.1.26, 1.1.1.81). Catalysed by glyoxylate reductase: PtrM4_026730 (6338351); glyoxylate/hydroxypyruvate reductase: PtrM4_033300 (6347144). Alternatively: D-Glycerate + NADP+ <=> Hydroxypyruvate + NADPH + H+ (R01392, EC 1.1.1.79, 1.1.1.81). Catalysed by glyoxylate/hydroxypyruvate reductase: PtrM4_033300.
9) D-Glycerate => 3-Phospho-D-glycerate. ATP + D-Glycerate <=> ADP + 3-Phospho-D-glycerate (R01514, EC 2.7.1.31). Catalysed by D-glycerate 3-kinase: PtrM4_093990 (6342143).
10) From the product of step 7: Glycine => Ammonia. Glycine + Tetrahydrofolate + NAD+ <=> 5,10-Methylenetetrahydrofolate + Ammonia + CO2 + NADH + H+ (R01221, EC 1.4.1.27). Catalysed by glycine cleavage system P protein (glycine dehydrogenase): PtrM4_147300 (6346779); dihydrolipoyl dehydrogenase: PtrM4_022690 (6339235); glycine cleavage system T protein (aminomethyltransferase): PtrM4_009950 (6340326); glycine cleavage system H protein: PtrM4_103600 (6344197).

## Further reactions
- Acetyl-CoA => Acetoacetyl-CoA. 2 Acetyl-CoA <=> CoA + Acetoacetyl-CoA (R00238, EC 2.3.1.9). Catalysed by acetyl-CoA C-acetyltransferase: PtrM4_062380 (6340892), PtrM4_136780 (6346235).
- Formate <=> CO2. Formate + NAD+ <=> H+ + CO2 + NADH (R00519, EC 1.17.1.9). Catalysed by formate dehydrogenase: PtrM4_099290 (6341651).
- Oxalate => Oxalyl-CoA. ATP + Oxalate + CoA <=> AMP + Diphosphate + Oxalyl-CoA (R01558, EC 6.2.1.8). Catalysed by oxalate---CoA ligase: PtrM4_088470 (6342630).
- Glycolate <=> Glyoxylate. Glycolate + NADP+ <=> Glyoxylate + NADPH + H+ (R00465, EC 1.1.1.79). Catalysed by glyoxylate/hydroxypyruvate reductase: PtrM4_033300.
- Glycolate <=> Glyoxylate. Glycolate + NAD+ <=> Glyoxylate + NADH + H+ (R00717, EC 1.1.1.26). Catalysed by glyoxylate reductase: PtrM4_026730.
- L-Glutamate => L-Glutamine. ATP + L-Glutamate + Ammonia <=> ADP + Orthophosphate + L-Glutamine (R00253, EC 6.3.1.2). Catalysed by glutamine synthetase: PtrM4_022330 (6339080), PtrM4_110620 (6343662).
- Acetate => Acetyl-CoA. ATP + Acetate + CoA <=> AMP + Diphosphate + Acetyl-CoA (R00235, EC 6.2.1.1). Catalysed by acetyl-CoA synthetase: PtrM4_111440 (6343586).
- 4-Hydroxy-2-oxoglutarate <=> Pyruvate + Glyoxylate (R00470, EC 4.1.3.16). Catalysed by 4-hydroxy-2-oxoglutarate aldolase: PtrM4_049530 (6344723), PtrM4_138340 (6346091), PtrM4_031640 (6346995).
- N-Formylderivatives => Formate. 10-Formyltetrahydrofolate + H2O <=> Formate + Tetrahydrofolate (R00944, EC 3.5.1.10). Catalysed by formyltetrahydrofolate deformylase: PtrM4_006000 (6338244).

## Modules complete in this genome
- Glyoxylate cycle (M00012)
- Glycine cleavage system (M00621)
